Fatty acid biosynthesis - Elaeis guineensis (African oil palm)
KEGG pathway egu00061
Organism: Elaeis guineensis (African oil palm) (Eukaryotes > Plants > Monocots > Palm family)
Projected from a reference pathway through KEGG orthologs, so not all of it need apply to this organism.
Class: Metabolism > Lipid metabolism

[Fatty acid biosynthesis, elongation (module M00083, complete in this genome)]
1) Acetyl-[acyl-carrier protein] + Malonyl-[acyl-carrier protein] => Acetoacetyl-[acp]. Acetyl-[acyl-carrier protein] + Malonyl-[acyl-carrier protein] <=> Acetoacetyl-[acp] + CO2 + Acyl-carrier protein (R04355, EC 2.3.1.179). Catalysed by 3-oxoacyl-[acyl-carrier-protein] synthase II: 105040922, 105042027, 105042029, 105050521, 105053055, 105053059, 105056688, 105058598.
2) Acetoacetyl-[acp] <=> (3R)-3-Hydroxybutanoyl-[acyl-carrier protein]. (3R)-3-Hydroxybutanoyl-[acyl-carrier protein] + NADP+ <=> Acetoacetyl-[acp] + NADPH + H+ (R04533, EC 1.1.1.100). Catalysed by 3-oxoacyl-[acyl-carrier protein] reductase: 105034507, 105035074, 105035520, 105038672, 105042279, 105042280, 105051367, 105057927, 105058779, 140851662.
3) (3R)-3-Hydroxybutanoyl-[acyl-carrier protein] <=> But-2-enoyl-[acyl-carrier protein]. (3R)-3-Hydroxybutanoyl-[acyl-carrier protein] <=> But-2-enoyl-[acyl-carrier protein] + H2O (R04428, EC 4.2.1.59). Catalysed by 3-hydroxyacyl-[acyl-carrier-protein] dehydratase: 105038379, 105051936.
4) But-2-enoyl-[acyl-carrier protein] <=> Butyryl-[acp]. Butyryl-[acp] + NAD+ <=> But-2-enoyl-[acyl-carrier protein] + NADH + H+ (R04429, EC 1.3.1.9). Catalysed by enoyl-[acyl-carrier protein] reductase I: 105050202, 105061231. Alternatively: Butyryl-[acp] + NADP+ <=> But-2-enoyl-[acyl-carrier protein] + NADPH + H+ (R04430, EC 1.3.1.10, 1.3.1.-). Catalysed by enoyl-[acyl-carrier protein] reductase I: 105050202, 105061231; mitochondrial enoyl-[acyl-carrier protein] reductase / trans-2-enoyl-CoA reductase: 105045788.
5) Butyryl-[acp] + Malonyl-[acyl-carrier protein] => 3-Oxohexanoyl-[acp]. Butyryl-[acp] + Malonyl-[acyl-carrier protein] <=> 3-Oxohexanoyl-[acp] + CO2 + Acyl-carrier protein (R04952, EC 2.3.1.179). Catalysed by 3-oxoacyl-[acyl-carrier-protein] synthase II: 105040922, 105042027, 105042029, 105050521, 105053055, 105053059, 105056688, 105058598.
6) 3-Oxohexanoyl-[acp] <=> (3R)-3-Hydroxyhexanoyl-[acyl-carrier protein]. (3R)-3-Hydroxyhexanoyl-[acyl-carrier protein] + NADP+ <=> 3-Oxohexanoyl-[acp] + NADPH + H+ (R04953, EC 1.1.1.100). Catalysed by 3-oxoacyl-[acyl-carrier protein] reductase: 105034507, 105035074, 105035520, 105038672, 105042279, 105042280, 105051367, 105057927, 105058779, 140851662.
7) (3R)-3-Hydroxyhexanoyl-[acyl-carrier protein] <=> trans-Hex-2-enoyl-[acp]. (3R)-3-Hydroxyhexanoyl-[acyl-carrier protein] <=> trans-Hex-2-enoyl-[acp] + H2O (R04954, EC 4.2.1.59). Catalysed by 3-hydroxyacyl-[acyl-carrier-protein] dehydratase: 105038379, 105051936.
8) trans-Hex-2-enoyl-[acp] <=> Hexanoyl-[acp]. Hexanoyl-[acp] + NAD+ <=> trans-Hex-2-enoyl-[acp] + NADH + H+ (R04955, EC 1.3.1.9). Catalysed by enoyl-[acyl-carrier protein] reductase I: 105050202, 105061231. Alternatively: Hexanoyl-[acp] + NADP+ <=> trans-Hex-2-enoyl-[acp] + NADPH + H+ (R04956, EC 1.3.1.10, 1.3.1.-). Catalysed by enoyl-[acyl-carrier protein] reductase I: 105050202, 105061231; mitochondrial enoyl-[acyl-carrier protein] reductase / trans-2-enoyl-CoA reductase: 105045788.
9) Hexanoyl-[acp] + Malonyl-[acyl-carrier protein] => 3-Oxooctanoyl-[acp]. Hexanoyl-[acp] + Malonyl-[acyl-carrier protein] <=> 3-Oxooctanoyl-[acp] + CO2 + Acyl-carrier protein (R04957, EC 2.3.1.179). Catalysed by 3-oxoacyl-[acyl-carrier-protein] synthase II: 105040922, 105042027, 105042029, 105050521, 105053055, 105053059, 105056688, 105058598.
10) 3-Oxooctanoyl-[acp] <=> (3R)-3-Hydroxyoctanoyl-[acyl-carrier protein]. (3R)-3-Hydroxyoctanoyl-[acyl-carrier protein] + NADP+ <=> 3-Oxooctanoyl-[acp] + NADPH + H+ (R04536, EC 1.1.1.100). Catalysed by 3-oxoacyl-[acyl-carrier protein] reductase: 105034507, 105035074, 105035520, 105038672, 105042279, 105042280, 105051367, 105057927, 105058779, 140851662.
11) (3R)-3-Hydroxyoctanoyl-[acyl-carrier protein] <=> trans-Oct-2-enoyl-[acp]. (3R)-3-Hydroxyoctanoyl-[acyl-carrier protein] <=> trans-Oct-2-enoyl-[acp] + H2O (R04537, EC 4.2.1.59). Catalysed by 3-hydroxyacyl-[acyl-carrier-protein] dehydratase: 105038379, 105051936.
12) trans-Oct-2-enoyl-[acp] <=> Octanoyl-[acp]. Octanoyl-[acp] + NAD+ <=> trans-Oct-2-enoyl-[acp] + NADH + H+ (R04958, EC 1.3.1.9). Catalysed by enoyl-[acyl-carrier protein] reductase I: 105050202, 105061231. Alternatively: Octanoyl-[acp] + NADP+ <=> trans-Oct-2-enoyl-[acp] + NADPH + H+ (R04959, EC 1.3.1.10, 1.3.1.-). Catalysed by enoyl-[acyl-carrier protein] reductase I: 105050202, 105061231; mitochondrial enoyl-[acyl-carrier protein] reductase / trans-2-enoyl-CoA reductase: 105045788.
13) Octanoyl-[acp] + Malonyl-[acyl-carrier protein] => 3-Oxodecanoyl-[acp]. Octanoyl-[acp] + Malonyl-[acyl-carrier protein] <=> 3-Oxodecanoyl-[acp] + CO2 + Acyl-carrier protein (R04960, EC 2.3.1.179). Catalysed by 3-oxoacyl-[acyl-carrier-protein] synthase II: 105040922, 105042027, 105042029, 105050521, 105053055, 105053059, 105056688, 105058598.
14) 3-Oxodecanoyl-[acp] <=> (3R)-3-Hydroxydecanoyl-[acyl-carrier protein]. (3R)-3-Hydroxydecanoyl-[acyl-carrier protein] + NADP+ <=> 3-Oxodecanoyl-[acp] + NADPH (R04534, EC 1.1.1.100). Catalysed by 3-oxoacyl-[acyl-carrier protein] reductase: 105034507, 105035074, 105035520, 105038672, 105042279, 105042280, 105051367, 105057927, 105058779, 140851662.
15) (3R)-3-Hydroxydecanoyl-[acyl-carrier protein] <=> trans-Dec-2-enoyl-[acp]. (3R)-3-Hydroxydecanoyl-[acyl-carrier protein] <=> trans-Dec-2-enoyl-[acp] + H2O (R04535, EC 4.2.1.59). Catalysed by 3-hydroxyacyl-[acyl-carrier-protein] dehydratase: 105038379, 105051936.
16) trans-Dec-2-enoyl-[acp] <=> Decanoyl-[acp]. Decanoyl-[acp] + NAD+ <=> trans-Dec-2-enoyl-[acp] + NADH + H+ (R04961, EC 1.3.1.9). Catalysed by enoyl-[acyl-carrier protein] reductase I: 105050202, 105061231. Alternatively: Decanoyl-[acp] + NADP+ <=> trans-Dec-2-enoyl-[acp] + NADPH + H+ (R04962, EC 1.3.1.10, 1.3.1.-). Catalysed by enoyl-[acyl-carrier protein] reductase I: 105050202, 105061231; mitochondrial enoyl-[acyl-carrier protein] reductase / trans-2-enoyl-CoA reductase: 105045788.
17) Decanoyl-[acp] + Malonyl-[acyl-carrier protein] => 3-Oxododecanoyl-[acp]. Decanoyl-[acp] + Malonyl-[acyl-carrier protein] <=> 3-Oxododecanoyl-[acp] + CO2 + Acyl-carrier protein (R04963, EC 2.3.1.179). Catalysed by 3-oxoacyl-[acyl-carrier-protein] synthase II: 105040922, 105042027, 105042029, 105050521, 105053055, 105053059, 105056688, 105058598.
18) 3-Oxododecanoyl-[acp] <=> (3R)-3-Hydroxydodecanoyl-[acyl-carrier protein]. (3R)-3-Hydroxydodecanoyl-[acyl-carrier protein] + NADP+ <=> 3-Oxododecanoyl-[acp] + NADPH + H+ (R04964, EC 1.1.1.100). Catalysed by 3-oxoacyl-[acyl-carrier protein] reductase: 105034507, 105035074, 105035520, 105038672, 105042279, 105042280, 105051367, 105057927, 105058779, 140851662.
19) (3R)-3-Hydroxydodecanoyl-[acyl-carrier protein] <=> trans-Dodec-2-enoyl-[acp]. (3R)-3-Hydroxydodecanoyl-[acyl-carrier protein] <=> trans-Dodec-2-enoyl-[acp] + H2O (R04965, EC 4.2.1.59). Catalysed by 3-hydroxyacyl-[acyl-carrier-protein] dehydratase: 105038379, 105051936.
20) trans-Dodec-2-enoyl-[acp] <=> Dodecanoyl-[acyl-carrier protein]. Dodecanoyl-[acyl-carrier protein] + NAD+ <=> trans-Dodec-2-enoyl-[acp] + NADH + H+ (R04724, EC 1.3.1.9). Catalysed by enoyl-[acyl-carrier protein] reductase I: 105050202, 105061231. Alternatively: Dodecanoyl-[acyl-carrier protein] + NADP+ <=> trans-Dodec-2-enoyl-[acp] + NADPH + H+ (R04725, EC 1.3.1.10, 1.3.1.-). Catalysed by enoyl-[acyl-carrier protein] reductase I: 105050202, 105061231; mitochondrial enoyl-[acyl-carrier protein] reductase / trans-2-enoyl-CoA reductase: 105045788.
21) Dodecanoyl-[acyl-carrier protein] + Malonyl-[acyl-carrier protein] => 3-Oxotetradecanoyl-[acp]. Dodecanoyl-[acyl-carrier protein] + Malonyl-[acyl-carrier protein] <=> 3-Oxotetradecanoyl-[acp] + CO2 + Acyl-carrier protein (R04726, EC 2.3.1.179). Catalysed by 3-oxoacyl-[acyl-carrier-protein] synthase II: 105040922, 105042027, 105042029, 105050521, 105053055, 105053059, 105056688, 105058598.
22) 3-Oxotetradecanoyl-[acp] <=> (3R)-3-Hydroxytetradecanoyl-[acyl-carrier protein]. (3R)-3-Hydroxytetradecanoyl-[acyl-carrier protein] + NADP+ <=> 3-Oxotetradecanoyl-[acp] + NADPH + H+ (R04566, EC 1.1.1.100). Catalysed by 3-oxoacyl-[acyl-carrier protein] reductase: 105034507, 105035074, 105035520, 105038672, 105042279, 105042280, 105051367, 105057927, 105058779, 140851662.
23) (3R)-3-Hydroxytetradecanoyl-[acyl-carrier protein] <=> trans-Tetradec-2-enoyl-[acp]. (3R)-3-Hydroxytetradecanoyl-[acyl-carrier protein] <=> trans-Tetradec-2-enoyl-[acp] + H2O (R04568, EC 4.2.1.59). Catalysed by 3-hydroxyacyl-[acyl-carrier-protein] dehydratase: 105038379, 105051936.
24) trans-Tetradec-2-enoyl-[acp] <=> Tetradecanoyl-[acp]. Tetradecanoyl-[acp] + NAD+ <=> trans-Tetradec-2-enoyl-[acp] + NADH + H+ (R04966, EC 1.3.1.9). Catalysed by enoyl-[acyl-carrier protein] reductase I: 105050202, 105061231. Alternatively: Tetradecanoyl-[acp] + NADP+ <=> trans-Tetradec-2-enoyl-[acp] + NADPH + H+ (R04967, EC 1.3.1.10, 1.3.1.-). Catalysed by enoyl-[acyl-carrier protein] reductase I: 105050202, 105061231; mitochondrial enoyl-[acyl-carrier protein] reductase / trans-2-enoyl-CoA reductase: 105045788.
25) Tetradecanoyl-[acp] + Malonyl-[acyl-carrier protein] => 3-Oxohexadecanoyl-[acp]. Tetradecanoyl-[acp] + Malonyl-[acyl-carrier protein] <=> 3-Oxohexadecanoyl-[acp] + CO2 + Acyl-carrier protein (R04968, EC 2.3.1.179). Catalysed by 3-oxoacyl-[acyl-carrier-protein] synthase II: 105040922, 105042027, 105042029, 105050521, 105053055, 105053059, 105056688, 105058598.
26) 3-Oxohexadecanoyl-[acp] <=> (3R)-3-Hydroxypalmitoyl-[acyl-carrier protein]. (3R)-3-Hydroxypalmitoyl-[acyl-carrier protein] + NADP+ <=> 3-Oxohexadecanoyl-[acp] + NADPH + H+ (R04543, EC 1.1.1.100). Catalysed by 3-oxoacyl-[acyl-carrier protein] reductase: 105034507, 105035074, 105035520, 105038672, 105042279, 105042280, 105051367, 105057927, 105058779, 140851662.
27) (3R)-3-Hydroxypalmitoyl-[acyl-carrier protein] <=> trans-Hexadec-2-enoyl-[acp]. (3R)-3-Hydroxypalmitoyl-[acyl-carrier protein] <=> trans-Hexadec-2-enoyl-[acp] + H2O (R04544, EC 4.2.1.59). Catalysed by 3-hydroxyacyl-[acyl-carrier-protein] dehydratase: 105038379, 105051936.
28) trans-Hexadec-2-enoyl-[acp] <=> Hexadecanoyl-[acp]. Hexadecanoyl-[acp] + NAD+ <=> trans-Hexadec-2-enoyl-[acp] + NADH + H+ (R04969, EC 1.3.1.9). Catalysed by enoyl-[acyl-carrier protein] reductase I: 105050202, 105061231. Alternatively: Hexadecanoyl-[acp] + NADP+ <=> trans-Hexadec-2-enoyl-[acp] + NADPH + H+ (R04970, EC 1.3.1.10, 1.3.1.-). Catalysed by enoyl-[acyl-carrier protein] reductase I: 105050202, 105061231; mitochondrial enoyl-[acyl-carrier protein] reductase / trans-2-enoyl-CoA reductase: 105045788.

[Fatty acid biosynthesis, initiation (module M00082, complete in this genome)]
1) Acetyl-CoA <=> Malonyl-CoA. ATP + Acetyl-CoA + HCO3- <=> ADP + Orthophosphate + Malonyl-CoA (R00742, EC 6.4.1.2). Catalysed by acetyl-CoA carboxylase, biotin carboxylase subunit: 105049274, 105050891; acetyl-CoA carboxylase carboxyl transferase subunit alpha: 105050555, 105054827, 105059024; acetyl-CoA carboxylase carboxyl transferase subunit beta: accD (12079399); acetyl-CoA carboxylase biotin carboxyl carrier protein: 105055979, 105058068; acetyl-CoA carboxylase / biotin carboxylase 1: 105041644.
2) Malonyl-CoA => Malonyl-[acyl-carrier protein]. Malonyl-CoA + Acyl-carrier protein <=> CoA + Malonyl-[acyl-carrier protein] (R01626, EC 2.3.1.39). Catalysed by [acyl-carrier-protein] S-malonyltransferase: 105044732.
3) From the substrate of step 1: Acetyl-CoA => Acetyl-[acyl-carrier protein]. Reaction R01624. No gene is listed for this step.
4) Acetyl-[acyl-carrier protein] + Malonyl-[acyl-carrier protein] => Acetoacetyl-[acp]. Reaction R04355 (105040922, 105042027, 105042029, 105050521, 105053055, 105053059, 105056688, 105058598), as in step 1 of module M00083.
* Alternative to steps 3-4: Acetyl-CoA + Malonyl-[acyl-carrier protein] => Acetoacetyl-[acp]. Acetyl-CoA + Malonyl-[acyl-carrier protein] <=> Acetoacetyl-[acp] + CoA + CO2 (R10707, EC 2.3.1.180). Catalysed by 3-oxoacyl-[acyl-carrier-protein] synthase III: 105056570, 105058326.

[Further reactions]
* Hexadecanoic acid => Palmitoyl-CoA. ATP + Hexadecanoic acid + CoA <=> AMP + Palmitoyl-CoA + Diphosphate (R01280, EC 6.2.1.3). Catalysed by long-chain-fatty-acid---CoA ligase: 105032403, 105032905, 105035642, 105036494, 105038382, 105039221, 105040700, 105047578, 105048199, 105051934, 105052739, 140854102, 140854107.
* Acyl-[acyl-carrier protein] + Malonyl-[acyl-carrier protein] => 3-Oxoacyl-[acyl-carrier protein]. Acyl-[acyl-carrier protein] + Malonyl-[acyl-carrier protein] <=> 3-Oxoacyl-[acyl-carrier protein] + CO2 + Acyl-carrier protein (R02768, EC 2.3.1.179). Catalysed by 3-oxoacyl-[acyl-carrier-protein] synthase II: 105040922, 105042027, 105042029, 105050521, 105053055, 105053059, 105056688, 105058598.
* 3-Oxoacyl-[acyl-carrier protein] <=> (3R)-3-Hydroxyacyl-[acyl-carrier protein]. (3R)-3-Hydroxyacyl-[acyl-carrier protein] + NADP+ <=> 3-Oxoacyl-[acyl-carrier protein] + NADPH + H+ (R02767, EC 1.1.1.100). Catalysed by 3-oxoacyl-[acyl-carrier protein] reductase: 105034507, 105035074, 105035520, 105038672, 105042279, 105042280, 105051367, 105057927, 105058779, 140851662.
* (3R)-3-Hydroxyacyl-[acyl-carrier protein] <=> trans-2,3-Dehydroacyl-[acyl-carrier protein]. (3R)-3-Hydroxyacyl-[acyl-carrier protein] <=> trans-2,3-Dehydroacyl-[acyl-carrier protein] + H2O (R10208, EC 4.2.1.59). Catalysed by 3-hydroxyacyl-[acyl-carrier-protein] dehydratase: 105038379, 105051936.
* trans-2,3-Dehydroacyl-[acyl-carrier protein] <=> Acyl-[acyl-carrier protein]. Acyl-[acyl-carrier protein] + NAD+ <=> trans-2,3-Dehydroacyl-[acyl-carrier protein] + NADH + H+ (R01403, EC 1.3.1.9). Catalysed by enoyl-[acyl-carrier protein] reductase I: 105050202, 105061231.
* trans-2,3-Dehydroacyl-[acyl-carrier protein] <=> Acyl-[acyl-carrier protein]. Acyl-[acyl-carrier protein] + NADP+ <=> trans-2,3-Dehydroacyl-[acyl-carrier protein] + NADPH + H+ (R01404, EC 1.3.1.10, 1.3.1.-). Catalysed by enoyl-[acyl-carrier protein] reductase I: 105050202, 105061231; mitochondrial enoyl-[acyl-carrier protein] reductase / trans-2-enoyl-CoA reductase: 105045788.
* Hexadecanoyl-[acp] + Malonyl-[acyl-carrier protein] => 3-Oxostearoyl-[acp]. Hexadecanoyl-[acp] + Malonyl-[acyl-carrier protein] <=> 3-Oxostearoyl-[acp] + Acyl-carrier protein + CO2 (R07762, EC 2.3.1.179). Catalysed by 3-oxoacyl-[acyl-carrier-protein] synthase II: 105040922, 105042027, 105042029, 105050521, 105053055, 105053059, 105056688, 105058598.
* 3-Oxostearoyl-[acp] <=> (3R)-3-Hydroxyoctadecanoyl-[acyl-carrier protein]. 3-Oxostearoyl-[acp] + NADPH + H+ <=> (3R)-3-Hydroxyoctadecanoyl-[acyl-carrier protein] + NADP+ (R07763, EC 1.1.1.100). Catalysed by 3-oxoacyl-[acyl-carrier protein] reductase: 105034507, 105035074, 105035520, 105038672, 105042279, 105042280, 105051367, 105057927, 105058779, 140851662.
* (3R)-3-Hydroxyoctadecanoyl-[acyl-carrier protein] <=> (2E)-Octadecenoyl-[acp]. (3R)-3-Hydroxyoctadecanoyl-[acyl-carrier protein] <=> (2E)-Octadecenoyl-[acp] + H2O (R07764, EC 2.3.1.-, 4.2.1.-). Catalysed by 3-hydroxyacyl-[acyl-carrier-protein] dehydratase: 105038379, 105051936.
* (2E)-Octadecenoyl-[acp] <=> Octadecanoyl-[acyl-carrier protein]. (2E)-Octadecenoyl-[acp] + NADH + H+ <=> Octadecanoyl-[acyl-carrier protein] + NAD+ (R07765, EC 1.3.1.9). Catalysed by enoyl-[acyl-carrier protein] reductase I: 105050202, 105061231.
* Octadecanoyl-[acyl-carrier protein] => Oleoyl-[acyl-carrier protein]. Octadecanoyl-[acyl-carrier protein] + 2 Reduced ferredoxin + Oxygen + 2 H+ <=> Oleoyl-[acyl-carrier protein] + 2 Oxidized ferredoxin + 2 H2O (R03370, EC 1.14.19.2). Catalysed by acyl-[acyl-carrier protein] desaturase: 105032448, 105037839, 105048931, 105049670, 105051176, 105053527, 105053553.
* Oleoyl-[acyl-carrier protein] => (9Z)-Octadecenoic acid. Oleoyl-[acyl-carrier protein] + H2O <=> Acyl-carrier protein + (9Z)-Octadecenoic acid (R02814, EC 3.1.2.14). Catalysed by fatty acyl-ACP thioesterase A: 105048939, 105049664.
* Octadecanoyl-[acyl-carrier protein] => Octadecanoic acid. Octadecanoyl-[acyl-carrier protein] + H2O <=> Acyl-carrier protein + Octadecanoic acid (R08163, EC 3.1.2.14). Catalysed by fatty acyl-ACP thioesterase A: 105048939, 105049664.
* Octanoyl-[acp] => Octanoic acid. Octanoyl-[acp] + H2O <=> Acyl-carrier protein + Octanoic acid (R08157, EC 3.1.2.21). Catalysed by fatty acyl-ACP thioesterase B: 105040257, PTE (105047881), 105049016.
* Decanoyl-[acp] => Decanoic acid. Decanoyl-[acp] + H2O <=> Acyl-carrier protein + Decanoic acid (R08158, EC 3.1.2.21). Catalysed by fatty acyl-ACP thioesterase B: 105040257, PTE, 105049016.
* Dodecanoyl-[acyl-carrier protein] => Dodecanoic acid. Dodecanoyl-[acyl-carrier protein] + H2O <=> Acyl-carrier protein + Dodecanoic acid (R04014, EC 3.1.2.14, 3.1.2.21). Catalysed by fatty acyl-ACP thioesterase B: 105040257, PTE, 105049016.
* Tetradecanoyl-[acp] => Tetradecanoic acid. Tetradecanoyl-[acp] + H2O <=> Acyl-carrier protein + Tetradecanoic acid (R08159, EC 3.1.2.14). Catalysed by fatty acyl-ACP thioesterase B: 105040257, PTE, 105049016.
* Hexadecanoyl-[acp] => Hexadecanoic acid. Hexadecanoyl-[acp] + H2O <=> Acyl-carrier protein + Hexadecanoic acid (R01706, EC 3.1.2.14). Catalysed by fatty acyl-ACP thioesterase B: 105040257, PTE, 105049016.
* Hexadecanoyl-[acp] => Hexadecenoyl-[acyl-carrier protein]. Hexadecanoyl-[acp] + 2 Reduced ferredoxin + Oxygen + 2 H+ <=> Hexadecenoyl-[acyl-carrier protein] + 2 Oxidized ferredoxin + 2 H2O (R08161, EC 1.14.19.2). Catalysed by acyl-[acyl-carrier protein] desaturase: 105032448, 105037839, 105048931, 105049670, 105051176, 105053527, 105053553.
* Hexadecenoyl-[acyl-carrier protein] => (9Z)-Hexadecenoic acid. Hexadecenoyl-[acyl-carrier protein] + H2O <=> Acyl-carrier protein + (9Z)-Hexadecenoic acid (R08162, EC 3.1.2.14). Catalysed by fatty acyl-ACP thioesterase A: 105048939, 105049664.
* Long-chain fatty acid => Long-chain acyl-CoA. ATP + Long-chain fatty acid + CoA <=> AMP + Diphosphate + Long-chain acyl-CoA (R00390, EC 6.2.1.3). Catalysed by long-chain-fatty-acid---CoA ligase: 105032403, 105032905, 105035642, 105036494, 105038382, 105039221, 105040700, 105047578, 105048199, 105051934, 105052739, 140854102, 140854107.
* Malonate => Malonyl-CoA. ATP + Malonate + CoA <=> AMP + Diphosphate + Malonyl-CoA (R12300, EC 6.2.1.76, 6.2.1.-). Catalysed by malonyl-CoA/methylmalonyl-CoA synthetase: 105044446, 105047362.
* Long-chain acyl-[acyl-carrier protein] => Long-chain fatty acid. Long-chain acyl-[acyl-carrier protein] + H2O <=> Acyl-carrier protein + Long-chain fatty acid (R12329, EC 3.1.2.14, 3.1.2.21). Catalysed by fatty acyl-ACP thioesterase B: 105040257, PTE, 105049016; fatty acyl-ACP thioesterase A: 105048939, 105049664.

[Other genes on the map]
* 105033210: acyl carrier protein 3, mitochondrial isoform X2 [K03955]
* 105033871: acyl carrier protein 2, mitochondrial [K03955]
* 105045364: acyl carrier protein 2, mitochondrial [K03955]
* 105045528: acyl carrier protein 1, mitochondrial-like [K03955]
* 105052422: acyl carrier protein 1, mitochondrial [K03955]
* 105057660: acyl carrier protein 2, mitochondrial isoform X1 [K03955]

[Compounds on the reference map, across all species]
Acetyl-CoA; Malonyl-CoA; Palmitoyl-CoA; Acyl-[acyl-carrier protein]; Acyl-carrier protein; Hexadecanoic acid; Malonate; Long-chain fatty acid; 3-Oxoacyl-[acyl-carrier protein]; trans-2,3-Dehydroacyl-[acyl-carrier protein]; (9Z)-Octadecenoic acid; Oleoyl-[acyl-carrier protein]; Malonyl-[acyl-carrier protein]; (3R)-3-Hydroxyacyl-[acyl-carrier protein]; Octadecanoic acid; Decanoic acid; Dodecanoic acid; Long-chain acyl-CoA; Acetyl-[acyl-carrier protein]; Octadecanoyl-[acyl-carrier protein]; cis-Dec-3-enoyl-[acp]; But-2-enoyl-[acyl-carrier protein]; (3R)-3-Hydroxybutanoyl-[acyl-carrier protein]; (3R)-3-Hydroxydecanoyl-[acyl-carrier protein]; (3R)-3-Hydroxyoctanoyl-[acyl-carrier protein]; (3R)-3-Hydroxypalmitoyl-[acyl-carrier protein]; (3R)-3-Hydroxytetradecanoyl-[acyl-carrier protein]; Dodecanoyl-[acyl-carrier protein]; Acetoacetyl-[acp]; Butyryl-[acp]; 3-Oxohexanoyl-[acp]; (3R)-3-Hydroxyhexanoyl-[acyl-carrier protein]; trans-Hex-2-enoyl-[acp]; Hexanoyl-[acp]; 3-Oxooctanoyl-[acp]; trans-Oct-2-enoyl-[acp]; Octanoyl-[acp]; 3-Oxodecanoyl-[acp]; trans-Dec-2-enoyl-[acp]; Decanoyl-[acp]; 3-Oxododecanoyl-[acp]; (3R)-3-Hydroxydodecanoyl-[acyl-carrier protein]; trans-Dodec-2-enoyl-[acp]; 3-Oxotetradecanoyl-[acp]; trans-Tetradec-2-enoyl-[acp]; Tetradecanoyl-[acp]; 3-Oxohexadecanoyl-[acp]; trans-Hexadec-2-enoyl-[acp]; Hexadecanoyl-[acp]; Octanoic acid; Tetradecanoic acid; (9Z)-Hexadecenoic acid; 3-Oxostearoyl-[acp]; (3R)-3-Hydroxyoctadecanoyl-[acyl-carrier protein]; (2E)-Octadecenoyl-[acp]; Hexadecenoyl-[acyl-carrier protein]; Long-chain acyl-[acyl-carrier protein]; n-7 Unsaturated acyl-[acyl-carrier protein]

[Modules complete in this genome]
* beta-Oxidation, acyl-CoA synthesis (M00086)
* Fatty acid biosynthesis, initiation (M00082)
* Fatty acid biosynthesis, elongation (M00083)

[Related pathways]
* Citrate cycle (TCA cycle); Fatty acid elongation; Fatty acid degradation; beta-Alanine metabolism; Glycerolipid metabolism; Glycerophospholipid metabolism; Pyruvate metabolism; Lipoic acid metabolism
